Dimethylallyl diphosphate biosynthesis in Exidia glandulosa HHB12029

Class: Isoprenoid biosynthesis. Proteins placed by automatic annotation (unreviewed entries).

Sub-pathway: dimethylallyl diphosphate from isopentenyl diphosphate
Step 1 of 1: isopentenyl-diphosphate Delta-isomerase (EC 5.3.3.2). Genes: EXIGLDRAFT_621120 (A0A165ZZA8)
  isopentenyl diphosphate = dimethylallyl diphosphate [RHEA:23284]
